Glycosylphosphatidylinositol-anchor biosynthesis in Corynebacterium durum F0235

Class: Glycolipid biosynthesis. Proteins placed by automatic annotation (unreviewed entries).

Other members. Genes: HMPREF9997_02010 (L1MD99)
